# Protein modification > glycosylation > N-linked glycosylation > complex N-glycan maturation > N-acetylglucosaminyltransferase (GnT-II)

Organism: Cucumis sativus L.
Source: MapMan bin assignment (PLAZA 5.0)

Genes assigned to this bin (1):
- CsaV3_7G002510

Identifier: 18.1.1.6.6
Parent bin: Protein modification > glycosylation > N-linked glycosylation > complex N-glycan maturation
